# Nucleotide metabolism > pyrimidines > de novo biosynthesis

Organism: Oryza alta
Source: MapMan bin assignment (PLAZA 5.0)

Nucleotide metabolism > pyrimidines > de novo biosynthesis > carbamoyl phosphate synthetase heterodimer (3):
- GWHGAZTO071993
- GWHGAZTO020355
- GWHGAZTO003459

Nucleotide metabolism > pyrimidines > de novo biosynthesis > aspartate transcarbamoylase (2):
GWHGAZTO047388, GWHGAZTO094055

Nucleotide metabolism > pyrimidines > de novo biosynthesis > dihydroorotase (3):
- GWHGAZTO057351
- GWHGAZTO005030
- GWHGAZTO050319

Nucleotide metabolism > pyrimidines > de novo biosynthesis > dihydroorotate dehydrogenase (2):
GWHGAZTO032110, GWHGAZTO046077

Nucleotide metabolism > pyrimidines > de novo biosynthesis > UMP synthase (3):
- GWHGAZTO006944
- GWHGAZTO006945
- GWHGAZTO059281

Nucleotide metabolism > pyrimidines > de novo biosynthesis > CTP synthetase (9):
GWHGAZTO003859 GWHGAZTO004164 GWHGAZTO015422 GWHGAZTO036258 GWHGAZTO036293 GWHGAZTO056200 GWHGAZTO056496 GWHGAZTO067382 GWHGAZTO085192

Identifier: 6.2.1
Parent bin: Nucleotide metabolism > pyrimidines
Child terms with annotated genes: Nucleotide metabolism > pyrimidines > de novo biosynthesis > carbamoyl phosphate synthetase heterodimer (3); Nucleotide metabolism > pyrimidines > de novo biosynthesis > aspartate transcarbamoylase (2); Nucleotide metabolism > pyrimidines > de novo biosynthesis > dihydroorotase (3); Nucleotide metabolism > pyrimidines > de novo biosynthesis > dihydroorotate dehydrogenase (2); Nucleotide metabolism > pyrimidines > de novo biosynthesis > UMP synthase (3); Nucleotide metabolism > pyrimidines > de novo biosynthesis > CTP synthetase (9)
